# Brast02G311100 targets

Organism: Brachypodium stacei
Source: PlantRegMap
Method: promoter scan with the factor's binding motif, no further support

Genes with the motif in their promoter (694):
Brast07G185800 Brast01G087700 Brast09G048000 Brast04G337300 Brast05G229700 Brast08G140300 Brast02G370000 Brast03G030100 Brast09G005100 Brast02G279100 Brast02G331900 Brast08G136400 Brast05G296300 Brast09G124500 Brast06G223000 Brast03G178300 Brast07G220000 Brast09G238800 Brast06G004900 Brast09G139900 Brast06G131200 Brast04G312100 Brast04G204700 Brast03G065200 Brast04G105000
Brast01G019200 Brast07G218100 Brast09G195400 Brast03G093300 Brast04G136200 Brast09G129200 Brast10G198300 Brast08G116700 Brast08G066500 Brast07G096200 Brast09G209100 Brast04G031200 Brast05G006200 Brast05G014100 Brast04G293900 Brast06G187700 Brast03G177000 Brast05G288800 Brast04G017500 Brast06G070000 Brast02G350000 Brast02G395300 Brast03G097100 Brast08G000200 Brast03G167600
Brast10G160000 Brast08G197900 Brast04G302400 Brast06G054200 Brast08G127500 Brast07G145400 Brast02G136400 Brast10G101000 Brast02G325300 Brast07G130200 Brast03G025400 Brast01G377100 Brast07G219900 Brast06G046000 Brast07G208800 Brast06G232500 Brast07G108200 Brast06G058000 Brast02G312600 Brast01G138400 Brast08G085800 Brast03G097600 Brast10G113800 Brast08G154600 Brast07G165500
Brast10G098300 Brast09G182500 Brast06G068100 Brast01G160000 Brast10G157000 Brast04G056900 Brast09G208400 Brast04G335800 Brast01G343700 Brast07G212400 Brast05G214700 Brast03G125900 Brast02G322000 Brast03G139100 Brast04G040200 Brast07G123900 Brast05G159000 Brast01G299800 Brast08G142100 Brast01G161200 Brast06G225900 Brast04G187000 Brast01G046300 Brast01G025300 Brast10G026900
Brast07G018700 Brast07G048500 Brast01G178400 Brast03G249000 Brast09G202800 Brast03G098700 Brast06G089500 Brast04G077600 Brast05G298700 Brast02G002800 Brast01G282900 Brast05G033800 Brast05G276300 Brast03G063800 Brast02G002900 Brast02G152700 Brast03G275100 Brast09G005900 Brast06G161800 Brast05G213400 Brast07G207500 Brast08G220800 Brast10G188600 Brast10G003700 Brast10G043900
Brast01G245000 Brast02G089900 Brast03G056200 Brast06G043900 Brast07G203600 Brast06G133300 Brast05G210800 Brast01G064300 Brast04G135400 Brast06G171700 Brast06G123600 Brast04G027000 Brast03G099900 Brast01G410100 Brast01G220000 Brast10G080600 Brast09G042500 Brast03G122500 Brast08G225500 Brast10G083500 Brast08G048400 Brast03G271000 Brast07G207700 Brast02G353800 Brast06G192600
Brast09G126400 Brast10G168800 Brast09G000500 Brast01G108400 Brast02G324600 Brast04G277300 Brast03G197400 Brast05G271100 Brast07G104500 Brast04G308100 Brast02G236400 Brast01G201900 Brast08G016200 Brast02G356100 Brast07G215500 Brast04G326600 Brast01G109500 Brast08G152300 Brast01G329600 Brast06G128300 Brast04G314800 Brast10G112400 Brast04G018000 Brast01G313800 Brast04G159400
Brast05G004100 Brast03G013300 Brast01G224300 Brast03G150600 Brast10G119600 Brast04G118800 Brast08G208900 Brast06G189800 Brast04G081200 Brast03G066500 Brast05G302000 Brast01G354400 Brast10G180900 Brast05G045900 Brast02G329500 Brast05G119800 Brast01G180200 Brast03G245600 Brast01G317500 Brast07G036400 Brast08G248300 Brast10G050500 Brast05G197300 Brast03G172200 Brast07G238300
Brast04G339800 Brast05G034200 Brast08G075800 Brast08G244700 Brast04G189400 Brast04G284500 Brast03G139800 Brast03G287800 Brast05G177400 Brast02G289200 Brast04G069700 Brast07G041100 Brast10G071700 Brast04G337100 Brast04G263900 Brast04G337900 Brast06G085600 Brast03G189200 Brast08G242500 Brast10G028900 Brast04G067200 Brast06G216600 Brast05G255400 Brast04G050400 Brast06G161600
Brast05G007600 Brast04G097600 Brast06G080000 Brast09G177400 Brast10G051300 Brast09G246700 Brast10G153700 Brast04G035500 Brast07G219200 Brast06G050400 Brast08G164500 Brast03G280100 Brast04G195700 Brast04G246600 Brast08G063400 Brast02G258800 Brast07G236100 Brast09G232200 Brast04G206500 Brast08G225200 Brast05G021000 Brast08G210700 Brast04G202300 Brast06G198500 Brast10G078800
Brast08G203700 Brast10G077400 Brast10G160100 Brast08G218900 Brast04G317800 Brast05G012800 Brast01G127700 Brast10G018400 Brast07G073400 Brast01G406900 Brast06G088200 Brast04G014500 Brast06G050300 Brast04G240100 Brast10G194200 Brast04G137900 Brast08G045600 Brast08G065100 Brast02G190800 Brast10G186500 Brast09G120100 Brast03G074500 Brast03G001300 Brast10G178200 Brast05G237900
Brast01G325800 Brast05G173900 Brast03G310300 Brast09G004300 Brast09G080800 Brast06G137500 Brast01G300400 Brast03G167700 Brast06G108500 Brast02G232500 Brast01G216700 Brast02G048500 Brast04G244700 Brast10G007700 Brast03G270700 Brast09G010000 Brast08G198900 Brast08G101100 Brast04G069600 Brast09G103000 Brast09G125300 Brast09G211800 Brast05G081800 Brast08G041200 Brast04G314100
Brast10G186400 Brast08G045500 Brast02G021000 Brast01G116800 Brast04G068700 Brast01G407000 Brast01G156400 Brast05G296600 Brast04G202700 Brast02G212400 Brast08G068500 Brast10G065300 Brast01G145600 Brast04G294800 Brast04G038500 Brast07G004800 Brast04G038600 Brast10G061100 Brast10G164800 Brast06G134400 Brast09G094900 Brast04G094300 Brast05G144600 Brast05G291800 Brast01G111200
Brast04G249400 Brast03G083800 Brast09G029600 Brast06G009200 Brast05G015300 Brast08G109600 Brast08G184400 Brast10G126900 Brast08G060200 Brast01G128700 Brast05G109500 Brast03G214700 Brast09G269000 Brast09G014000 Brast02G004000 Brast05G291600 Brast09G173300 Brast10G184300 Brast10G179900 Brast05G111100 Brast02G279700 Brast04G076900 Brast02G275000 Brast02G012100 Brast07G243400
Brast03G292400 Brast02G016000 Brast07G079500 Brast10G160400 Brast03G215000 Brast01G084900 Brast01G237000 Brast02G030400 Brast06G229900 Brast05G254200 Brast05G172200 Brast09G105800 Brast10G091200 Brast09G062300 Brast09G052800 Brast05G096500 Brast02G355100 Brast04G150200 Brast04G239900 Brast02G227800 Brast06G089700 Brast02G070500 Brast06G160100 Brast06G061700 Brast02G092000
Brast06G235500 Brast02G243600 Brast05G054400 Brast05G015400 Brast04G321700 Brast05G154400 Brast10G135400 Brast02G038500 Brast08G170400 Brast04G289500 Brast01G411000 Brast08G019200 Brast02G060900 Brast05G246300 Brast09G064500 Brast06G095300 Brast07G032400 Brast08G005200 Brast01G104500 Brast01G356500 Brast09G250900 Brast10G094500 Brast08G030200 Brast08G025100 Brast04G106700
Brast09G067000 Brast05G233000 Brast04G090200 Brast01G017100 Brast04G265400 Brast07G209200 Brast09G025800 Brast04G067700 Brast08G212600 Brast02G107600 Brast06G183600 Brast03G210800 Brast07G128900 Brast03G084700 Brast06G095700 Brast06G205700 Brast09G210300 Brast01G396900 Brast03G036500 Brast05G267500 Brast05G229500 Brast08G005500 Brast04G160300 Brast10G177100 Brast09G021100
Brast01G183300 Brast06G077400 Brast01G076600 Brast04G233900 Brast02G104800 Brast01G128200 Brast02G374000 Brast03G245700 Brast01G368700 Brast02G344900 Brast07G192200 Brast01G108300 Brast04G039000 Brast04G102700 Brast01G278900 Brast08G247000 Brast08G091700 Brast01G074900 Brast03G057800 Brast02G363300 Brast09G077400 Brast05G205800 Brast01G016300 Brast09G164400 Brast05G292200
Brast05G269800 Brast02G352000 Brast01G145900 Brast04G215100 Brast03G206800 Brast09G194500 Brast05G170200 Brast02G379000 Brast02G376900 Brast05G006000 Brast09G072000 Brast07G030800 Brast02G006000 Brast01G089400 Brast05G273500 Brast06G235300 Brast03G215700 Brast01G310200 Brast01G072300 Brast02G376500 Brast05G282100 Brast03G180600 Brast01G011300 Brast03G189300 Brast09G140500
Brast02G192900 Brast10G150000 Brast10G021700 Brast09G225600 Brast09G197100 Brast01G301300 Brast02G282200 Brast04G015700 Brast03G163800 Brast09G197400 Brast07G150700 Brast03G015200 Brast10G110000 Brast10G081300 Brast02G351300 Brast04G241900 Brast06G128400 Brast07G244100 Brast06G090100 Brast07G203700 Brast03G288800 Brast08G084000 Brast06G053600 Brast04G039900 Brast03G221800
Brast04G245900 Brast02G203300 Brast01G259100 Brast07G007800 Brast07G117700 Brast07G024500 Brast01G040200 Brast02G053200 Brast01G165500 Brast03G176200 Brast03G074300 Brast07G056200 Brast06G030600 Brast08G236100 Brast05G210700 Brast02G303600 Brast06G221600 Brast10G028100 Brast02G037200 Brast02G125700 Brast07G125300 Brast05G288900 Brast10G195600 Brast10G045700 Brast05G255200
Brast06G072600 Brast04G129800 Brast04G284800 Brast01G088800 Brast02G147800 Brast08G208100 Brast07G243700 Brast01G389400 Brast06G109200 Brast01G284800 Brast03G182700 Brast02G314000 Brast05G104900 Brast01G360700 Brast01G295800 Brast04G338400 Brast06G076500 Brast10G163400 Brast04G184600 Brast07G050800 Brast10G170100 Brast08G073400 Brast02G125300 Brast08G013900 Brast08G091800
Brast04G268900 Brast02G382800 Brast04G002100 Brast09G201200 Brast08G075000 Brast02G254800 Brast02G030700 Brast10G104100 Brast03G280000 Brast03G058100 Brast06G210700 Brast01G239900 Brast01G027900 Brast02G047500 Brast04G311000 Brast03G038800 Brast02G031800 Brast10G157500 Brast08G007500 Brast01G410900 Brast05G205900 Brast07G044300 Brast04G089400 Brast08G033500 Brast05G287500
Brast05G194700 Brast09G059600 Brast04G053300 Brast09G160600 Brast05G194500 Brast08G188100 Brast05G214600 Brast06G182800 Brast09G132600 Brast05G186400 Brast02G376700 Brast06G064100 Brast01G037500 Brast03G153200 Brast09G208600 Brast03G103800 Brast10G078700 Brast07G205300 Brast04G153800 Brast10G080300 Brast03G128000 Brast05G235900 Brast04G079900 Brast04G004800 Brast04G236100
Brast04G254000 Brast09G217300 Brast03G103700 Brast06G191200 Brast02G004800 Brast07G056900 Brast08G228700 Brast09G125900 Brast06G102100 Brast05G115100 Brast09G197300 Brast01G048800 Brast03G025100 Brast09G001200 Brast05G110200 Brast05G019800 Brast04G025600 Brast07G104600 Brast08G247800 Brast02G101400 Brast10G038700 Brast02G386800 Brast01G382700 Brast03G271800 Brast02G285300
Brast02G374600 Brast04G067300 Brast03G063100 Brast05G289000 Brast03G134800 Brast09G116800 Brast08G206300 Brast02G341800 Brast02G005400 Brast02G342600 Brast02G353000 Brast01G346900 Brast01G112800 Brast03G278200 Brast01G035800 Brast05G111900 Brast02G111900 Brast02G216000 Brast06G133000 Brast10G034000 Brast02G277200 Brast08G181300 Brast03G069100 Brast10G118600 Brast09G231900
Brast08G166200 Brast01G395000 Brast10G178800 Brast03G126500 Brast02G143100 Brast01G314500 Brast08G234700 Brast05G138700 Brast06G162300 Brast03G219400 Brast07G231700 Brast04G097200 Brast09G131500 Brast06G215800 Brast05G180500 Brast04G281000 Brast05G246400 Brast06G222900 Brast09G204200 Brast04G093500 Brast03G062700 Brast01G019600 Brast05G128800 Brast05G026200 Brast10G024000
Brast05G171000 Brast04G141900 Brast03G018800 Brast05G118500 Brast05G117500 Brast06G178100 Brast08G082300 Brast09G189100 Brast09G218700 Brast06G192500 Brast03G289200 Brast04G100600 Brast07G105000 Brast04G032800 Brast08G045100 Brast08G094000 Brast01G258500 Brast10G107300 Brast06G000800
